Pyrimidine biosynthesis in Nanchangia anserum C64

Genome GCF_015240065.1 (Actinomycetota); 8 of 10 orthologous groups present.

- PyrB, Asparta (COG0540; Hte carbamoyltransferase, catalytic subunit): H8R18_RS04325 (WP_191070883.1, 323 aa)
- AllB, Dihydroorotase (COG0044; EC 3.5.2.3): H8R18_RS04330 (WP_191070884.1, 434 aa)
- PyrD, Dihydroorotate dehydrogenase (COG0167; EC 1.3.5.2): H8R18_RS04715 (WP_191070950.1, 352 aa)
- PyrE, Orotate phosphoribosyltransferase (COG0461; EC 2.4.2.10): H8R18_RS07770 (WP_191071466.1, 190 aa)
- PyrF, Orotidine-5'-phosphate decarboxylase (COG0284; EC 4.1.1.23): H8R18_RS04345 (WP_227712888.1, 282 aa)
- Adk, Adenylate kinase (COG0563; EC 2.7.4.3): H8R18_RS09595 (WP_265087365.1, 62 aa)
- PyrH, Uridylate kinase (COG0528; EC 2.7.4.22): H8R18_RS05450 (WP_191071066.1, 244 aa)
- Ndk, Nucleoside diphosphate kinase (COG0105; EC 2.7.4.6): H8R18_RS05565 (WP_191071087.1, 149 aa)
Not found in this genome: PyrC (COG0418), PyrG (COG0504)
